Generation of precursor metabolites and energy

Organism: Echinochloa crus-galli
Source: Plant Reactome R-ECG-2961031; GO: generation of precursor metabolites and energy (GO:0006091)

Inferred computationally, by protein orthology, from the curated rice pathway; names of forms and residue numbers follow that pathway's proteins.

Parent pathway: Metabolism and regulation
Child pathways:
- Mitochondrial pyruvate metabolism
- TCA cycle (plant)

Participating genes (sub-pathways included) (59): scaffold1.1069, scaffold1.190, scaffold1.635, scaffold100.134, scaffold104.136, scaffold109.275, scaffold110.108, scaffold115.179, scaffold125.99, scaffold129.58, scaffold13.834, scaffold134.11, scaffold139.115, scaffold140.30, scaffold141.68, scaffold158.145, scaffold162.111, scaffold17.192, scaffold17.394, scaffold18.501, scaffold194.74, scaffold197.153, scaffold2.1460, scaffold2.667, scaffold20.242, scaffold21.15, scaffold22.507, scaffold225.142, scaffold239.8, scaffold258.47, scaffold259.14, scaffold260.149, scaffold260.57, scaffold260.63, scaffold27.23, scaffold27.593, scaffold293.72, scaffold31.144, scaffold331.13, scaffold331.98, scaffold36.445, scaffold378.11, scaffold4.484, scaffold4.724, scaffold40.66, scaffold411.7, scaffold43.338, scaffold52.138, scaffold54.190, scaffold56.119, scaffold6.139, scaffold60.150, scaffold67.573, scaffold74.315, scaffold81.108, scaffold9.625, scaffold96.429, scaffold97.4, scaffold97.7